phaeogem Chrysoparadoxa australica: NAD salvage pathway II (PNC IV cycle)
Organism: Chrysoparadoxa australica
4 reactions and 12 genes.

1. Nicotinamide-D-ribonucleotide amidohydrolase (NMNAMIDOHYDRO-RXN)
   β-nicotinamide D-ribonucleotide + H2O → ammonium + β-nicotinate D-ribonucleotide  (cytosol)
   Genes: (C_australica_Contig_20024_1_1 and C_australica_Contig_12633_1_1 and C_australica_Contig_1665_1_1 and C_australica_Contig_12761_1_1) or (C_australica_Contig_13551_1_1)

2. ATP:nicotinamide-nucleotide adenylyltransferase (NICONUCADENYLYLTRAN-RXN)
   β-nicotinate D-ribonucleotide + ATP + H+ → nicotinate adenine dinucleotide + diphosphate  (cytosol)
   Genes: (C_australica_Contig_791_8_1) or (C_australica_Contig_518_6_1) or (C_australica_Contig_4587_2_1)

3. Deamido-NAD+:L-glutamine amido-ligase (AMP-forming) (NAD-SYNTH-GLN-RXN)
   ATP + nicotinate adenine dinucleotide + L-glutamine + H2O → H+ + L-glutamate + AMP + diphosphate + NAD+  (cytosol)
   Genes: (C_australica_Contig_9004_1_1) or (C_australica_Contig_1006_2_9) or (C_australica_Contig_7497_1_1) or (C_australica_Contig_13187_1_1)

4. NAD+ synthase (NAD-SYNTH-NH3-RXN)
   ammonium + ATP + nicotinate adenine dinucleotide → H+ + AMP + diphosphate + NAD+  (cytosol)
   Genes: (C_australica_Contig_1006_2_9) or (C_australica_Contig_9004_1_1) or (C_australica_Contig_13187_1_1) or (C_australica_Contig_7497_1_1)